Pathway: mRNA surveillance pathway - Culicoides brevitarsis
KEGG pathway cbri03015
Organism: Culicoides brevitarsis (Eukaryotes > Animals > Insects > Diptera)
Genes are placed on KEGG's reference pathway by orthology. The organism may not use every step.
Class: Genetic Information Processing > Translation

The mRNA surveillance pathway is a quality control mechanism that detects and degrades abnormal mRNAs. These pathways include nonsense-mediated mRNA decay (NMD), nonstop mRNA decay (NSD), and no-go decay (NGD). NMD is a mechanism that eliminates mRNAs containing premature translation-termination codons (PTCs). In vertebrates, PTCs trigger efficient NMD when located upstream of an exon junction complex (EJC). Upf3, together with Upf1 and Upf2, may signal the presence of the PTC to the 5'end of the transcript, resulting in decapping and rapid exonucleolytic digestion of the mRNA. In the NSD pathway, which targets mRNAs lacking termination codons, the ribosome is believed to translate through the 3' untranslated region and stall at the end of the poly(A) tail. NSD involves an eRF3-like protein, Ski7p, which is hypothesized to bind the empty A site of the ribosome and recruit the exosome to degrade the mRNA from the 3' end. NGD targets mRNAs with stalls in translation elongation for endonucleolytic cleavage in a process involving the Dom34 and Hbs1 proteins.

Interactions and regulation (reference wiring, genes placed by orthology)
- Key: -> activation, -| inhibition, => induced expression, =| repressed expression, --- binding, -+- dissociation, ..> indirect effect, -/- lost interaction, ... state change.
- Cbp80 --- Cbp20; Upf1
- Cpsf5 --- Cpsf6
- the complex of Fip1 + Cpsf73 + CPSF2 + CPSF1 + Clp --- the complex of Wdr33 + Wdr82 + 134835960 [PPP1C]/134836846 [PPP1C] + Ssu72
- nxf2/134831782 [NXF] --- Nxt1
- Sym --- the complex of CstF50 + CstF64 + su(f)
- msi group (msi, Rbp6, 134833741 [MSI], 134836909 [MSI]) --- pAbp
- eRF1 --- the complex of Upf1 + Upf2 + 134836994 [UPF3]
- the complex of Upf1 + Upf2 + 134836994 [UPF3] --- eRF3
- eRF3 --- pAbp
- 134835934 [SMG1] --- mts group (mts, tws, wdb, 134836506 [PPP2C], Pp2A-29B, 134831712 [PPP2R3], 134837107 [PPP2R3], 134827823 [PPP2R5])
- 134835934 [SMG1] -> Upf1 (phosphorylation, binding/association)
- mts group --- Smg6
- Smg6 --- Upf1
- HBS1 --- pelo

Genes
- Cbp80 (134827600): nuclear cap-binding protein subunit 1 [K12882]
- Cbp20 (134830266): nuclear cap-binding protein subunit 2 [K12883]
- 134836994: regulator of nonsense transcripts 3B-like [K14328]
- tsu (134829968): RNA-binding protein 8A [K12876]
- mago (134830207): protein mago nashi [K12877]
- 134834431: eukaryotic initiation factor 4A-III [K13025; EC 5.6.2.7]
- Bin1 (134838287): histone deacetylase complex subunit SAP18 [K14324]
- Pnn (134830943): pinin [K13114]
- RnpS1 (134827188): RNA-binding protein with serine-rich domain 1 [K14325]
- Ref1 (134830331): THO complex subunit 4 [K12881]
- Dbp80 (134834175): DEAD-box helicase Dbp80 isoform X1 [K18655; EC 5.6.2.7]
- Gle1 (134826976): mRNA export factor Gle1 [K18723]
- 134831782: nuclear RNA export factor 1-like [K14284]
- nxf2 (134831969): nuclear RNA export factor 2 [K14284]
- Nxt1 (134838150): NTF2-related export protein [K14285]
- 134832365: ATP-dependent RNA helicase WM6 [K12812; EC 5.6.2.7]
- 134832462: ATP-dependent RNA helicase WM6 [K12812; EC 5.6.2.7]
- 134831050: partner of Y14 and mago-like [K14294]
- 134833348: mRNA-capping enzyme-like [K13917; EC 2.7.7.50, 3.6.1.74]
- Rnmt (134834141): LOW QUALITY PROTEIN: mRNA cap guanine-N7 methyltransferase [K00565; EC 2.1.1.56]
- 134828569: TAR DNA-binding protein 43-like [K23600]
- 134836783: TAR DNA-binding protein 43-like [K23600]
- Pabp2 (134829628): polyadenylate-binding protein 2 isoform X1 [K14396]
- Cpsf5 (134830602): cleavage and polyadenylation specificity factor subunit 5 [K14397]
- Cpsf6 (134827971): cleavage and polyadenylation specificity factor subunit 6 isoform X1 [K14398]
- hrg (134827679): poly(A) polymerase type 3 [K14376; EC 2.7.7.19]
- cbc (134834497): protein CLP1 homolog [K14399; EC 2.7.1.78]
- CPSF1 (134827492): cleavage and polyadenylation specificity factor subunit 1 [K14401]
- CPSF2 (134834775): probable cleavage and polyadenylation specificity factor subunit 2 [K14402]
- Cpsf73 (134833381): cleavage and polyadenylation specificity factor 73 [K14403; EC 3.1.27.-]
- Clp (134838435): cleavage and polyadenylation specificity factor subunit 4 [K14404]
- Fip1 (134833323): pre-mRNA 3'-end-processing factor FIP1 [K14405]
- Wdr33 (134827680): pre-mRNA 3' end processing protein WDR33 [K15542]
- Wdr82 (134829011): WD repeat-containing protein 82 [K14962]
- 134835960: serine/threonine-protein phosphatase PP1-beta catalytic subunit [K06269; EC 3.1.3.16]
- 134836846: serine/threonine-protein phosphatase alpha-2 isoform isoform X1 [K06269; EC 3.1.3.16]
- Ssu72 (134837987): RNA polymerase II subunit [K15544; EC 3.1.3.16]
- CstF50 (134827726): cleavage stimulation factor subunit 1 [K14406]
- CstF64 (134833844): cleavage stimulation factor subunit 2 [K14407]
- su(f) (134827801): protein suppressor of forked [K14408]
- Sym (134834653): symplekin [K06100]
- msi (134828389): RNA-binding protein Musashi homolog Rbp6 [K14411]
- Rbp6 (134832790): RNA-binding protein Musashi homolog Rbp6 isoform X1 [K14411]
- 134833741: LOW QUALITY PROTEIN: heterogeneous nuclear ribonucleoprotein 27C-like [K14411]
- 134836909: heterogeneous nuclear ribonucleoprotein 27C-like [K14411]
- pAbp (134827462): polyadenylate-binding protein 4-like isoform X1 [K13126]
- eRF1 (134830743): eukaryotic peptide chain release factor subunit 1 [K03265]
- eRF3 (134829207): eukaryotic peptide chain release factor GTP-binding subunit ERF3A [K03267]
- Upf1 (134832837): regulator of nonsense transcripts 1 homolog [K14326; EC 5.6.2.5, 5.6.2.3]
- Upf2 (134831206): regulator of nonsense transcripts 2 [K14327]
- 134835934: serine/threonine-protein kinase Smg1-like [K08873; EC 2.7.11.1]
- Smg6 (134833045): telomerase-binding protein EST1A isoform X1 [K11124; EC 3.1.-.-]
- mts (134832872): serine/threonine-protein phosphatase PP2A [K04382; EC 3.1.3.16]
- 134836506: serine/threonine-protein phosphatase PP2A [K04382; EC 3.1.3.16]
- Pp2A-29B (134829866): serine/threonine-protein phosphatase PP2A 65 kDa regulatory subunit [K03456]
- tws (134833090): protein phosphatase PP2A 55 kDa regulatory subunit isoform X1 [K04354]
- 134831712: uncharacterized protein LOC134831712 isoform X1 [K11583]
- 134837107: serine/threonine-protein phosphatase 2A regulatory subunit B'' subunit gamma-like [K11583]
- 134827823: serine/threonine-protein phosphatase 2A 56 kDa regulatory subunit gamma isoform-like [K11584]
- wdb (134836101): serine/threonine-protein phosphatase 2A 56 kDa regulatory subunit epsilon isoform [K11584]
- HBS1 (134835577): protein HBS1 isoform X1 [K14416]
- pelo (134831698): protein pelota [K06965]
